One subsystem of EMBL GEMs Waddlia chondrophila WSU 86 1044, a genome-scale metabolic model of Waddlia chondrophila WSU 86 1044: 61 reactions and 10 genes.
The model file names no subsystems; reactions are grouped by the subsystem or pathway that their identifiers have in BiGG, VMH, KEGG or MetaCyc, so a group may be only a fragment of its pathway.

1. 1,2 diacylglycerol transport via flipping (periplasm to cytoplasm, n-C12:0)
   1,2-Diacyl-sn-glycerol (didodecanoyl, n-C12:0) [periplasm] -> 1,2-Diacyl-sn-glycerol (didodecanoyl, n-C12:0) [cytosol]

2. 1,2 diacylglycerol transport via flipping (periplasm to cytoplasm, n-C14:0)
   1,2-Diacyl-sn-glycerol (ditetradecanoyl, n-C14:0) [periplasm] -> 1,2-Diacyl-sn-glycerol (ditetradecanoyl, n-C14:0) [cytosol]

3. 1,2 diacylglycerol transport via flipping (periplasm to cytoplasm, n-C16:0)
   1,2-Diacyl-sn-glycerol (dihexadecanoyl, n-C16:0) [periplasm] -> 1,2-Diacyl-sn-glycerol (dihexadecanoyl, n-C16:0) [cytosol]

4. 1,2 diacylglycerol transport via flipping (periplasm to cytoplasm, n-C18:0)
   1,2-Diacyl-sn-glycerol (dioctadecanoyl, n-C18:0) [periplasm] -> 1,2-Diacyl-sn-glycerol (dioctadecanoyl, n-C18:0) [cytosol]

5. 1,2 diacylglycerol transport via flipping (periplasm to cytoplasm, n-C18:1)
   1,2-Diacyl-sn-glycerol (dioctadec-11-enoyl, n-C18:1) [periplasm] -> 1,2-Diacyl-sn-glycerol (dioctadec-11-enoyl, n-C18:1) [cytosol]

6. 2-Acyl-sn-glycero-3-phosphoethanolamine (n-C12:0) transporter via facilitated diffusion (periplasm)
   2-Acyl-sn-glycero-3-phosphoethanolamine (n-C12:0) [periplasm] -> 2-Acyl-sn-glycero-3-phosphoethanolamine (n-C12:0) [cytosol]

7. 2-Acyl-sn-glycero-3-phosphoethanolamine (n-C14:0) transporter via facilitated diffusion (periplasm)
   2-Acyl-sn-glycero-3-phosphoethanolamine (n-C14:0) [periplasm] -> 2-Acyl-sn-glycero-3-phosphoethanolamine (n-C14:0) [cytosol]

8. 2-Acyl-sn-glycero-3-phosphoethanolamine (n-C14:1) transporter via facilitated diffusion (periplasm)
   2-Acyl-sn-glycero-3-phosphoethanolamine (n-C14:1) [periplasm] -> 2-Acyl-sn-glycero-3-phosphoethanolamine (n-C14:1) [cytosol]

9. 2-Acyl-sn-glycero-3-phosphoethanolamine (n-C16:1) transporter via facilitated diffusion (periplasm)
   2-Acyl-sn-glycero-3-phosphoethanolamine (n-C16:1) [periplasm] -> 2-Acyl-sn-glycero-3-phosphoethanolamine (n-C16:1) [cytosol]

10. 2-Acyl-sn-glycero-3-phosphoethanolamine (n-C18:1) transporter via facilitated diffusion (periplasm)
   2-Acyl-sn-glycero-3-phosphoethanolamine (n-C18:1) [periplasm] -> 2-Acyl-sn-glycero-3-phosphoethanolamine (n-C18:1) [cytosol]

11. 2-Acyl-sn-glycero-3-phosphoglycerol (n-C12:0) transporter via facilitated diffusion (periplasm)
   2-Acyl-sn-glycero-3-phosphoglycerol (n-C12:0) [periplasm] -> 2-Acyl-sn-glycero-3-phosphoglycerol (n-C12:0) [cytosol]

12. 2-Acyl-sn-glycero-3-phosphoglycerol (n-C14:0) transporter via facilitated diffusion (periplasm)
   2-Acyl-sn-glycero-3-phosphoglycerol (n-C14:0) [periplasm] -> 2-Acyl-sn-glycero-3-phosphoglycerol (n-C14:0) [cytosol]

13. 2-Acyl-sn-glycero-3-phosphoglycerol (n-C14:1) transporter via facilitated diffusion (periplasm)
   2-Acyl-sn-glycero-3-phosphoglycerol (n-C14:1) [periplasm] -> 2-Acyl-sn-glycero-3-phosphoglycerol (n-C14:1) [cytosol]

14. 2-Acyl-sn-glycero-3-phosphoglycerol (n-C16:0) transporter via facilitated diffusion (periplasm)
   2-Acyl-sn-glycero-3-phosphoglycerol (n-C16:0) [periplasm] -> 2-Acyl-sn-glycero-3-phosphoglycerol (n-C16:0) [cytosol]

15. 2-Acyl-sn-glycero-3-phosphoglycerol (n-C16:1) transporter via facilitated diffusion (periplasm)
   2-Acyl-sn-glycero-3-phosphoglycerol (n-C16:1) [periplasm] -> 2-Acyl-sn-glycero-3-phosphoglycerol (n-C16:1) [cytosol]

16. 2-Acyl-sn-glycero-3-phosphoglycerol (n-C18:0) transporter via facilitated diffusion (periplasm)
   2-Acyl-sn-glycero-3-phosphoglycerol (n-C18:0) [periplasm] -> 2-Acyl-sn-glycero-3-phosphoglycerol (n-C18:0) [cytosol]

17. 2-Acyl-sn-glycero-3-phosphoglycerol (n-C18:1) transporter via facilitated diffusion (periplasm)
   2-Acyl-sn-glycero-3-phosphoglycerol (n-C18:1) [periplasm] -> 2-Acyl-sn-glycero-3-phosphoglycerol (n-C18:1) [cytosol]

18. Adenine transport via proton symport (reversible) (periplasm)
   Adenine [periplasm] + H+ [periplasm] <-> Adenine [cytosol] + H+ [cytosol]
   Genes: WP_013181884.1

19. Aminoimidazole riboside facilitated transport periplasm
   Aminoimidazole-riboside [periplasm] <-> Aminoimidazole-riboside [cytosol]

20. L-aspartate transport in via proton symport (periplasm)
   L-Aspartate [periplasm] + H+ [periplasm] -> L-Aspartate [cytosol] + H+ [cytosol]
   Genes: WP_013182776.1

21. D-arabinose transport via proton symport (periplasm)
   H+ [periplasm] + D Arabinose [periplasm] -> H+ [cytosol] + D Arabinose [cytosol]
   Genes: WP_013182115.1

22. Formaldehyde transport via diffusion (periplasm)
   Formaldehyde [periplasm] <-> Formaldehyde [cytosol]
   Genes: none (spontaneous)

23. 4-aminobutyrate/glutamate antiport (periplasm)
   4-Aminobutanoate [cytosol] + L-Glutamate [periplasm] <-> L-Glutamate [cytosol] + 4-Aminobutanoate [periplasm]
   Genes: WP_013182327.1

24. L-glutamate transport via proton symport, reversible (periplasm)
   L-Glutamate [periplasm] + H+ [periplasm] <-> L-Glutamate [cytosol] + H+ [cytosol]
   Genes: WP_013182776.1

25. Glycerol transport via channel (periplasm)
   Glycerol [cytosol] <-> Glycerol [periplasm]
   Genes: none (spontaneous)

26. H2O transport via diffusion (periplasm)
   H2O [periplasm] <-> H2O [cytosol]
   Genes: none (spontaneous)

27. KDO(2)-lipid IV A transport via ABC system (periplasm)
   ATP [cytosol] + H2O [cytosol] + KDO(2)-lipid IV(A) [cytosol] -> ADP [cytosol] + H+ [cytosol] + Phosphate [cytosol] + KDO(2)-lipid IV(A) [periplasm]
   Genes: WP_013182392.1

28. Phosphatidate transport via ABC system (n-C12:0, periplasm)
   ATP [cytosol] + H2O [cytosol] + 1,2-didodecanoyl-sn-glycerol 3-phosphate [cytosol] -> ADP [cytosol] + H+ [cytosol] + Phosphate [cytosol] + 1,2-didodecanoyl-sn-glycerol 3-phosphate [periplasm]
   Genes: WP_013181463.1 or WP_013182392.1

29. Phosphatidate transport via ABC system (n-C14:0, periplasm)
   ATP [cytosol] + H2O [cytosol] + 1,2-ditetradecanoyl-sn-glycerol 3-phosphate [cytosol] -> ADP [cytosol] + H+ [cytosol] + Phosphate [cytosol] + 1,2-ditetradecanoyl-sn-glycerol 3-phosphate [periplasm]
   Genes: WP_013181463.1 or WP_013182392.1

30. Phosphatidate transport via ABC system (n-C16:0, periplasm)
   ATP [cytosol] + H2O [cytosol] + 1,2-dihexadecanoyl-sn-glycerol 3-phosphate [cytosol] -> ADP [cytosol] + H+ [cytosol] + Phosphate [cytosol] + 1,2-dihexadecanoyl-sn-glycerol 3-phosphate [periplasm]
   Genes: WP_013181463.1 or WP_013182392.1

31. Phosphatidate transport via ABC system (n-C18:0, periplasm)
   ATP [cytosol] + H2O [cytosol] + 1,2-dioctadecanoyl-sn-glycerol 3-phosphate [cytosol] -> ADP [cytosol] + H+ [cytosol] + Phosphate [cytosol] + 1,2-dioctadecanoyl-sn-glycerol 3-phosphate [periplasm]
   Genes: WP_013181463.1 or WP_013182392.1

32. Phosphatidate transport via ABC system (n-C18:1, periplasm)
   ATP [cytosol] + H2O [cytosol] + 1,2-dioctadec-11-enoyl-sn-glycerol 3-phosphate [cytosol] -> ADP [cytosol] + H+ [cytosol] + Phosphate [cytosol] + 1,2-dioctadec-11-enoyl-sn-glycerol 3-phosphate [periplasm]
   Genes: WP_013181463.1 or WP_013182392.1

33. Phosphatidylethanolamine transport via ABC system (n-C12:0, periplasm)
   ATP [cytosol] + H2O [cytosol] + Phosphatidylethanolamine (didodecanoyl, n-C12:0) [cytosol] -> ADP [cytosol] + H+ [cytosol] + Phosphate [cytosol] + Phosphatidylethanolamine (didodecanoyl, n-C12:0) [periplasm]
   Genes: WP_013181463.1 or WP_013182392.1

34. Phosphatidylethanolamine transport via ABC system (n-C14:0, periplasm)
   ATP [cytosol] + H2O [cytosol] + Phosphatidylethanolamine (ditetradecanoyl, n-C14:0) [cytosol] -> ADP [cytosol] + H+ [cytosol] + Phosphate [cytosol] + Phosphatidylethanolamine (ditetradecanoyl, n-C14:0) [periplasm]
   Genes: WP_013181463.1 or WP_013182392.1

35. Phosphatidylethanolamine transport via ABC system (n-C14:1, periplasm)
   ATP [cytosol] + H2O [cytosol] + Phosphatidylethanolamine (ditetradec-7-enoyl, n-C14:1) [cytosol] -> ADP [cytosol] + H+ [cytosol] + Phosphate [cytosol] + Phosphatidylethanolamine (ditetradec-7-enoyl, n-C14:1) [periplasm]
   Genes: WP_013181463.1 or WP_013182392.1

36. Phosphatidylethanolamine transport via ABC system (n-C16:0, periplasm)
   ATP [cytosol] + H2O [cytosol] + Phosphatidylethanolamine (dihexadecanoyl, n-C16:0) [cytosol] -> ADP [cytosol] + H+ [cytosol] + Phosphate [cytosol] + Phosphatidylethanolamine (dihexadecanoyl, n-C16:0) [periplasm]
   Genes: WP_013181463.1 or WP_013182392.1

37. Phosphatidylethanolamine transport via ABC system (n-C16:1, periplasm)
   ATP [cytosol] + H2O [cytosol] + Phosphatidylethanolamine (dihexadec-9enoyl, n-C16:1) [cytosol] -> ADP [cytosol] + H+ [cytosol] + Phosphate [cytosol] + Phosphatidylethanolamine (dihexadec-9enoyl, n-C16:1) [periplasm]
   Genes: WP_013181463.1 or WP_013182392.1

38. Phosphatidylethanolamine transport via ABC system (n-C18:0, periplasm)
   ATP [cytosol] + H2O [cytosol] + Phosphatidylethanolamine (dioctadecanoyl, n-C18:0) [cytosol] -> ADP [cytosol] + H+ [cytosol] + Phosphate [cytosol] + Phosphatidylethanolamine (dioctadecanoyl, n-C18:0) [periplasm]
   Genes: WP_013181463.1 or WP_013182392.1

39. Phosphatidylethanolamine transport via ABC system (n-C18:1, periplasm)
   ATP [cytosol] + H2O [cytosol] + Phosphatidylethanolamine (dioctadec-11-enoyl, n-C18:1) [cytosol] -> ADP [cytosol] + H+ [cytosol] + Phosphate [cytosol] + Phosphatidylethanolamine (dioctadec-11-enoyl, n-C18:1) [periplasm]
   Genes: WP_013181463.1 or WP_013182392.1

40. Phosphatidylglycerol transport via ABC system (n-C12:0, periplasm)
   ATP [cytosol] + H2O [cytosol] + Phosphatidylglycerol (didodecanoyl, n-C12:0) [cytosol] -> ADP [cytosol] + H+ [cytosol] + Phosphate [cytosol] + Phosphatidylglycerol (didodecanoyl, n-C12:0) [periplasm]
   Genes: WP_013181463.1 or WP_013182392.1

41. Phosphatidylglycerol transport via ABC system (n-C14:0, periplasm)
   ATP [cytosol] + H2O [cytosol] + Phosphatidylglycerol (ditetradecanoyl, n-C14:0) [cytosol] -> ADP [cytosol] + H+ [cytosol] + Phosphate [cytosol] + Phosphatidylglycerol (ditetradecanoyl, n-C14:0) [periplasm]
   Genes: WP_013181463.1 or WP_013182392.1

42. Phosphatidylglycerol transport via ABC system (n-C14:1, periplasm)
   ATP [cytosol] + H2O [cytosol] + Phosphatidylglycerol (ditetradec-7-enoyl, n-C14:1) [cytosol] -> ADP [cytosol] + H+ [cytosol] + Phosphate [cytosol] + Phosphatidylglycerol (ditetradec-7-enoyl, n-C14:1) [periplasm]
   Genes: WP_013181463.1 or WP_013182392.1

43. Phosphatidylglycerol transport via ABC system (n-C16:0, periplasm)
   ATP [cytosol] + H2O [cytosol] + Phosphatidylglycerol (dihexadecanoyl, n-C16:0) [cytosol] -> ADP [cytosol] + H+ [cytosol] + Phosphate [cytosol] + Phosphatidylglycerol (dihexadecanoyl, n-C16:0) [periplasm]
   Genes: WP_013181463.1 or WP_013182392.1

44. Phosphatidylglycerol transport via ABC system (n-C16:1, periplasm)
   ATP [cytosol] + H2O [cytosol] + Phosphatidylglycerol (dihexadec-9-enoyl, n-C16:1) [cytosol] -> ADP [cytosol] + H+ [cytosol] + Phosphate [cytosol] + Phosphatidylglycerol (dihexadec-9-enoyl, n-C16:1) [periplasm]
   Genes: WP_013181463.1 or WP_013182392.1

45. Phosphatidylglycerol transport via ABC system (n-C18:0, periplasm)
   ATP [cytosol] + H2O [cytosol] + Phosphatidylglycerol (dioctadecanoyl, n-C18:0) [cytosol] -> ADP [cytosol] + H+ [cytosol] + Phosphate [cytosol] + Phosphatidylglycerol (dioctadecanoyl, n-C18:0) [periplasm]
   Genes: WP_013181463.1 or WP_013182392.1

46. Phosphatidylglycerol transport via ABC system (n-C18:1, periplasm)
   ATP [cytosol] + H2O [cytosol] + Phosphatidylglycerol (dioctadec-11-enoyl, n-C18:1) [cytosol] -> ADP [cytosol] + H+ [cytosol] + Phosphate [cytosol] + Phosphatidylglycerol (dioctadec-11-enoyl, n-C18:1) [periplasm]
   Genes: WP_013181463.1 or WP_013182392.1

47. Phosphatidylglycerophosphate transport via ABC system (n-C12:0, periplasm)
   ATP [cytosol] + H2O [cytosol] + Phosphatidylglycerophosphate (didodecanoyl, n-C12:0) [cytosol] -> ADP [cytosol] + H+ [cytosol] + Phosphate [cytosol] + Phosphatidylglycerophosphate (didodecanoyl, n-C12:0) [periplasm]
   Genes: WP_013181463.1 or WP_013182392.1

48. Phosphatidylglycerophosphate transport via ABC system (n-C14:0, periplasm)
   ATP [cytosol] + H2O [cytosol] + Phosphatidylglycerophosphate (ditetradecanoyl, n-C14:0) [cytosol] -> ADP [cytosol] + H+ [cytosol] + Phosphate [cytosol] + Phosphatidylglycerophosphate (ditetradecanoyl, n-C14:0) [periplasm]
   Genes: WP_013181463.1 or WP_013182392.1

49. Phosphatidylglycerophosphate transport via ABC system (n-C14:1, periplasm)
   ATP [cytosol] + H2O [cytosol] + Phosphatidylglycerophosphate (ditetradec-7-enoyl, n-C14:1) [cytosol] -> ADP [cytosol] + H+ [cytosol] + Phosphate [cytosol] + Phosphatidylglycerophosphate (ditetradec-7-enoyl, n-C14:1) [periplasm]
   Genes: WP_013181463.1 or WP_013182392.1

50. Phosphatidylglycerophosphate transport via ABC system (n-C16:0, periplasm)
   ATP [cytosol] + H2O [cytosol] + Phosphatidylglycerophosphate (dihexadecanoyl, n-C16:0) [cytosol] -> ADP [cytosol] + H+ [cytosol] + Phosphate [cytosol] + Phosphatidylglycerophosphate (dihexadecanoyl, n-C16:0) [periplasm]
   Genes: WP_013181463.1 or WP_013182392.1

51. Phosphatidylglycerophosphate transport via ABC system (n-C16:1, periplasm)
   ATP [cytosol] + H2O [cytosol] + Phosphatidylglycerophosphate (dihexadec-9-enoyl, n-C16:1) [cytosol] -> ADP [cytosol] + H+ [cytosol] + Phosphate [cytosol] + Phosphatidylglycerophosphate (dihexadec-9-enoyl, n-C16:1) [periplasm]
   Genes: WP_013181463.1 or WP_013182392.1

52. Phosphatidylglycerophosphate transport via ABC system (n-C18:0, periplasm)
   ATP [cytosol] + H2O [cytosol] + Phosphatidylglycerophosphate (dioctadecanoyl, n-C18:0) [cytosol] -> ADP [cytosol] + H+ [cytosol] + Phosphate [cytosol] + Phosphatidylglycerophosphate (dioctadecanoyl, n-C18:0) [periplasm]
   Genes: WP_013181463.1 or WP_013182392.1

53. Phosphatidylglycerophosphate transport via ABC system (n-C18:1, periplasm)
   ATP [cytosol] + H2O [cytosol] + Phosphatidylglycerophosphate (dioctadec-11-enoyl, n-C18:1) [cytosol] -> ADP [cytosol] + H+ [cytosol] + Phosphate [cytosol] + Phosphatidylglycerophosphate (dioctadec-11-enoyl, n-C18:1) [periplasm]
   Genes: WP_013181463.1 or WP_013182392.1

54. Inorganic diphosphatase (one proton translocation) (periplasm), EC 3.6.1.1
   H2O [cytosol] + Diphosphate [cytosol] -> 2 Phosphate [cytosol] + H+ [periplasm]
   Genes: WP_013182326.1

55. Na+/Propionate symporter (periplasm)
   Sodium [periplasm] + Propionate (n-C3:0) [periplasm] -> Sodium [cytosol] + Propionate (n-C3:0) [cytosol]
   Genes: WP_013181269.1

56. Na+/Proline-L symporter (periplasm)
   Sodium [periplasm] + L-Proline [periplasm] -> Sodium [cytosol] + L-Proline [cytosol]
   Genes: WP_013181269.1

57. D Tartrate facilitated transport periplasm
   D-tartrate [periplasm] <-> D-tartrate [cytosol]

58. L-tyrosine reversible transport via proton symport (periplasm)
   H+ [periplasm] + L-Tyrosine [periplasm] <-> H+ [cytosol] + L-Tyrosine [cytosol]
   Genes: WP_013181292.1 or WP_013181293.1

59. UHBZ1t LPAREN pp RPAREN
   H+ [periplasm] + 4-Hydroxybenzoate [periplasm] <-> 4-Hydroxybenzoate [cytosol] + H+ [cytosol]

60. Glutathione export via ABC system (cytoplasm to periplasm)
   ATP [cytosol] + Reduced glutathione [cytosol] + H2O [cytosol] -> ADP [cytosol] + H+ [cytosol] + Phosphate [cytosol] + Reduced glutathione [periplasm]
   Genes: WP_013181463.1

61. Reduced glutathione via ABC system (periplasm)
   ATP [cytosol] + H2O [cytosol] + Reduced glutathione [periplasm] -> ADP [cytosol] + Reduced glutathione [cytosol] + H+ [cytosol] + Phosphate [cytosol]

Genes: WP_013181884.1, WP_013182776.1, WP_013182115.1, WP_013182327.1, WP_013181463.1, WP_013182392.1, WP_013182326.1, WP_013181269.1, WP_013181292.1, WP_013181293.1

Subsystem: Transport, Inner Membrane